Organism: Homo sapiens
Evidence: text mining, prediction, high-throughput screens or automatic expansion of pathway diagrams; not curated as such by hand

Text-mined or predicted regulation:
1. Transcription factors without a cited paper, each regulates transcription of [this gene product]: CEBPA, CTCF, E2F4, EGR1, ESR1, FOXA1, HNF4A [PAZAR, DoRothEA confidence D]; FOXP1 [ARACNe-GTEx, PAZAR, DoRothEA confidence D]; NFKB1, ZNF207 [ReMap, DoRothEA confidence D]; TFAP2C [JASPAR, PAZAR, DoRothEA confidence C]

Target: CBX7
Identifier: O95931
Protein name: Chromobox protein homolog 7